One subsystem of EMBL GEMs Simiduia agarivorans SA1 DSM 21679, a genome-scale metabolic model of Simiduia agarivorans SA1 DSM 21679: 27 reactions and 46 genes.
The model file names no subsystems; reactions are grouped by the subsystem or pathway that their identifiers have in BiGG, VMH, KEGG or MetaCyc, so a group may be only a fragment of its pathway.

1. ATP synthase (four protons for one ATP) (periplasm), EC 3.6.3.14
   ADP [cytosol] + Phosphate [cytosol] + 4 H+ [periplasm] => ATP [cytosol] + 3 H+ [cytosol] + H2O [cytosol]
   Genes: WP_015047822.1 and WP_015047823.1 and WP_015047824.1 and WP_015047825.1 and WP_015047826.1 and WP_015047827.1 and WP_015047828.1 and WP_015047829.1

2. Cytochrome oxidase bd (ubiquinol-8: 2 protons) (periplasm)
   2 H+ [cytosol] + 0.5 O2 [cytosol] + Ubiquinol-8 [cytosol] => H2O [cytosol] + Ubiquinone-8 [cytosol] + 2 H+ [periplasm]
   Genes: WP_015048959.1 and WP_015048960.1

3. Formate dehydrogenase (quinone-8: 2 protons), EC 1.2.2.1
   Formate [cytosol] + 3 H+ [cytosol] + Ubiquinone-8 [cytosol] => CO2 [cytosol] + Ubiquinol-8 [cytosol] + 2 H+ [extracellular space]
   Genes: WP_015048062.1

4. Glucose dehydrogenase (ubiquinone-8 as acceptor) (periplasm)
   Ubiquinone-8 [cytosol] + D-Glucose [periplasm] + H2O [periplasm] => Ubiquinol-8 [cytosol] + D-Gluconate [periplasm] + H+ [periplasm]
   Genes: WP_015046570.1

5. L-Lactate dehydrogenase (ubiquinone), EC 1.1.2.3
   L-Lactate + Ubiquinone-8 => Pyruvate + Ubiquinol-8  (cytosol)
   Genes: WP_015048623.1 and WP_015048624.1 and WP_015048625.1

6. NADH dehydrogenase (ubiquinone-8 )
   H+ + Nicotinamide adenine dinucleotide - reduced + Ubiquinone-8 => Nicotinamide adenine dinucleotide + Ubiquinol-8  (cytosol)
   Genes: WP_016389233.1

7. NADPH Quinone Reductase (Ubiquinone-8)
   H+ + Nicotinamide adenine dinucleotide phosphate - reduced + Ubiquinone-8 => Nicotinamide adenine dinucleotide phosphate + Ubiquinol-8  (cytosol)
   Genes: WP_015046035.1

8. NAD transhydrogenase, EC 1.6.1.3
   Nicotinamide adenine dinucleotide + Nicotinamide adenine dinucleotide phosphate - reduced => Nicotinamide adenine dinucleotide - reduced + Nicotinamide adenine dinucleotide phosphate  (cytosol)
   Genes: WP_015045654.1 or WP_015047036.1 or (WP_015047628.1 and WP_015047630.1)

9. Nitrate reductase (Ubiquinol-8)
   2 H+ [cytosol] + Nitrate [cytosol] + Ubiquinol-8 [cytosol] => H2O [cytosol] + Nitrite [cytosol] + Ubiquinone-8 [cytosol] + 2 H+ [extracellular space]
   Genes: WP_015048441.1 and WP_015048442.1 and WP_015048443.1 and WP_015048444.1

10. Nitrite Reductase (NADH), EC 1.7.1.4
   5 H+ + 3 Nicotinamide adenine dinucleotide - reduced + Nitrite => 2 H2O + 3 Nicotinamide adenine dinucleotide + Ammonium  (cytosol)
   Genes: WP_015046620.1 and WP_015046621.1

11. Nitrate reductase (Ubiquinol-8) (periplasm)
   2 H+ [cytosol] + Nitrate [cytosol] + Ubiquinol-8 [cytosol] => H2O [cytosol] + Nitrite [cytosol] + Ubiquinone-8 [cytosol] + 2 H+ [periplasm]
   Genes: WP_015048441.1 and WP_015048442.1 and WP_015048443.1 and WP_015048444.1

12. QRr
   H+ + Nicotinamide adenine dinucleotide phosphate - reduced + Ubiquinone => Nicotinamide adenine dinucleotide phosphate + Ubiquinol  (cytosol)
   Genes: WP_015048920.1

13. Succinate dehydrogenase (irreversible)
   Ubiquinone-8 + Succinate => Fumarate + Ubiquinol-8  (cytosol)
   Genes: WP_015045449.1 and WP_015045450.1 and WP_015045451.1 and WP_015045452.1

14. NAD(P) transhydrogenase, EC 1.6.1.1
   Nicotinamide adenine dinucleotide - reduced [cytosol] + Nicotinamide adenine dinucleotide phosphate [cytosol] + 2 H+ [extracellular space] => 2 H+ [cytosol] + Nicotinamide adenine dinucleotide [cytosol] + Nicotinamide adenine dinucleotide phosphate - reduced [cytosol]
   Genes: WP_015047628.1 and WP_015047630.1

15. NAD(P) transhydrogenase (periplasm), EC 1.6.1.1
   Nicotinamide adenine dinucleotide - reduced [cytosol] + Nicotinamide adenine dinucleotide phosphate [cytosol] + 2 H+ [periplasm] => 2 H+ [cytosol] + Nicotinamide adenine dinucleotide [cytosol] + Nicotinamide adenine dinucleotide phosphate - reduced [cytosol]
   Genes: WP_015047628.1 and WP_015047630.1

16. Thioredoxin reductase (NADPH), EC 1.8.1.9
   H+ + Nicotinamide adenine dinucleotide phosphate - reduced + Oxidized thioredoxin => Nicotinamide adenine dinucleotide phosphate + Reduced thioredoxin  (cytosol)
   Genes: WP_015046005.1 or WP_015047764.1 or WP_015048108.1 or WP_015048695.1 or (WP_015046005.1 and WP_015047615.1) or (WP_015046005.1 and WP_015048108.1)

17. CYO1a
   2 H+ [cytosol] + 2 Ferricytochrome c [cytosol] + Ubiquinol [cytosol] => 2 H+ [extracellular space] + 2 Ferrocytochrome c C42H53FeN8O6S2 [cytosol] + Ubiquinone [cytosol]

18. CYO1b
   0.5 O2 + 2 Ferrocytochrome c C42H53FeN8O6S2 => H2O + 2 Ferricytochrome c  (cytosol)
   Genes: (WP_015046956.1 and WP_015046957.1 and WP_024330205.1 and WP_037432888.1) or (WP_015047784.1 and WP_015047785.1 and WP_015047786.1 and WP_016389390.1)

19. Dimethyl sulfoxide reductase (Demethylmenaquinol 8) (periplasm)
   2-Demethylmenaquinol 8 [cytosol] + Dimethyl sulfoxide [periplasm] => 2-Demethylmenaquinone 8 [cytosol] + Dimethyl sulfide [periplasm] + H2O [periplasm]

20. NADH dehydrogenase (demethylmenaquinone-8 & 0 protons)
   2-Demethylmenaquinone 8 + H+ + Nicotinamide adenine dinucleotide - reduced => 2-Demethylmenaquinol 8 + Nicotinamide adenine dinucleotide  (cytosol)
   Genes: WP_016389233.1

21. L-Lactate dehydrogenase (menaquinone), EC 1.1.2.3
   L-Lactate + Menaquinone 8 => Menaquinol 8 + Pyruvate  (cytosol)
   Genes: WP_015048623.1 and WP_015048624.1 and WP_015048625.1

22. Nitrate reductase (Menaquinol-8)
   2 H+ [cytosol] + Menaquinol 8 [cytosol] + Nitrate [cytosol] => H2O [cytosol] + Menaquinone 8 [cytosol] + Nitrite [cytosol] + 2 H+ [extracellular space]
   Genes: WP_015048441.1 and WP_015048442.1 and WP_015048443.1 and WP_015048444.1

23. NADH dehydrogenase (menaquinone-8 & 0 protons)
   H+ + Menaquinone 8 + Nicotinamide adenine dinucleotide - reduced => Menaquinol 8 + Nicotinamide adenine dinucleotide  (cytosol)
   Genes: WP_016389233.1 or WP_016389234.1

24. Nitrate reductase (Menaquinol-8) (periplasm)
   2 H+ [cytosol] + Menaquinol 8 [cytosol] + Nitrate [cytosol] => H2O [cytosol] + Menaquinone 8 [cytosol] + Nitrite [cytosol] + 2 H+ [periplasm]
   Genes: WP_015048441.1 and WP_015048442.1 and WP_015048443.1 and WP_015048444.1

25. NADPH Quinone Reductase (Menaquinone-8)
   H+ + Menaquinone 8 + Nicotinamide adenine dinucleotide phosphate - reduced => Menaquinol 8 + Nicotinamide adenine dinucleotide phosphate  (cytosol)
   Genes: WP_016389234.1

26. Tetrathionate Dehydrogenase menaquinone 8  periplasm
   Menaquinol 8 [cytosol] + Tetrathionate [periplasm] => Menaquinone 8 [cytosol] + 2 H+ [periplasm] + 2 Thiosulfate [periplasm]

27. Trimethylamine N-oxide reductase (menaquinol 8) (periplasm)
   Menaquinol 8 [cytosol] + H+ [periplasm] + Trimethylamine N-oxide [periplasm] => Menaquinone 8 [cytosol] + H2O [periplasm] + Trimethylamine [periplasm]

Genes: WP_015047822.1, WP_015047823.1, WP_015047824.1, WP_015047825.1, WP_015047826.1, WP_015047827.1, WP_015047828.1, WP_015047829.1, WP_015046956.1, WP_015046957.1, WP_024330205.1, WP_037432888.1, WP_015047784.1, WP_015047785.1, WP_015047786.1, WP_016389390.1, WP_015048959.1, WP_015048960.1, WP_015048062.1, WP_015046570.1, WP_015048623.1, WP_015048624.1, WP_015048625.1, WP_016389233.1, WP_016389234.1, WP_015046035.1, WP_015045654.1, WP_015047036.1, WP_015047628.1, WP_015047630.1, WP_015048441.1, WP_015048442.1, WP_015048443.1, WP_015048444.1, WP_015046620.1, WP_015046621.1, WP_015048920.1, WP_015045449.1, WP_015045450.1, WP_015045451.1, WP_015045452.1, WP_015046005.1, WP_015047764.1, WP_015048108.1, WP_015048695.1, WP_015047615.1

Subsystem: Oxidative Phosphorylation